23S rRNA modification in Gynuella sunshinyii YC6258

Genome GCF_000940805.1 (Gammaproteobacteria); 8 of 12 orthologous groups present.

- RlmE, 23S rRNA U2552 (ribose-2'-O)-methylase RlmE/FtsJ (COG0293; EC 2.1.1.166): YC6258_RS23625 (WP_044619065.1, 210 aa)
- RlmH, 23S rRNA pseudoU1915 N3-methylase RlmH (COG1576; EC 2.1.1.177): YC6258_RS10720 (WP_044616986.1, 155 aa)
- RlmJ, 23S rRNA A2030 N6-methylase RlmJ (COG2961; EC 2.1.1.266): YC6258_RS20950 (WP_044618648.1, 274 aa)
- RlmK, 23S rRNA G2069 N7-methylase RlmK or C1962 C5-methylase RlmI (COG1092; EC 2.1.1.264): YC6258_RS12970 (WP_052830259.1, 313 aa), YC6258_RS17275 (WP_245626953.1, 719 aa)
- RlmL, 23S rRNA G2445 N2-methylase RlmL (COG0116; EC 2.1.1.173): YC6258_RS17275 (WP_245626953.1, 719 aa)
- RlmN, 23S rRNA A2503 and tRNA A37 adenine C2-methylase RlmN (COG0820; EC 2.1.1.192): YC6258_RS10835 (WP_044617007.1, 380 aa)
- RlhA, 23S rRNA C2501 and tRNA U34 5'-hydroxylation protein RlhA/YrrN/YrrO (COG0826): YC6258_RS05355 (WP_044616120.1, 288 aa), YC6258_RS05360 (WP_044616121.1, 330 aa), YC6258_RS19440 (WP_044618393.1, 454 aa)
- RluA, 23S rRNA- or tRNA-specific pseudouridine synthase RluA (COG0564; EC 5.4.99.28;EC 5.4.99.29): YC6258_RS03120 (WP_044619682.1, 219 aa), YC6258_RS14655 (WP_044617642.1, 325 aa), YC6258_RS17300 (WP_044618045.1, 256 aa), YC6258_RS20975 (WP_044618653.1, 282 aa), YC6258_RS24200 (WP_044620389.1, 322 aa)
Not found in this genome: RlmF (COG3129), RlmM (COG2933), MrnC (COG1939), YhaM (COG3481)
